Pathway: Endocytosis - Procambarus clarkii (red swamp crayfish)
KEGG pathway pcla04144
Organism: Procambarus clarkii (red swamp crayfish) (Eukaryotes > Animals > other Arthropods > Crustaceans)
Projected from a reference pathway through KEGG orthologs, so not all of it need apply to this organism.
Class: Cellular Processes > Transport and catabolism

Endocytosis is a mechanism for cells to remove ligands, nutrients, and plasma membrane (PM) proteins, and lipids from the cell surface, bringing them into the cell interior. Transmembrane proteins entering through clathrin-dependent endocytosis (CDE) have sequences in their cytoplasmic domains that bind to the APs (adaptor-related protein complexes) and enable their rapid removal from the PM. In addition to APs and clathrin, there are numerous accessory proteins including dynamin. Depending on the various proteins that enter the endosome membrane, these cargoes are sorted to distinct destinations. Some cargoes, such as nutrient receptors, are recycled back to the PM. Ubiquitylated membrane proteins, such as activated growth-factor receptors, are sorted into intraluminal vesicles and eventually end up in the lysosome lumen via multivesicular endosomes (MVEs). There are distinct mechanisms of clathrin-independent endocytosis (CIE) depending upon the cargo and the cell type.

## Interactions and regulation (reference wiring, genes placed by orthology)
- Key: -> activation, -| inhibition, => induced expression, =| repressed expression, --- binding, -+- dissociation, ..> indirect effect, -/- lost interaction, ... state change.
- babo phosphorylates 138359880 [SMAD3]
- the complex of 123764361 [SH3KBP1] + EndoA/EndoB + Cbl --- Egfr group (Egfr, 123762807 [PDGFRA], 123760066 [FGFR3], 123747754 [IGF1R], 123759723 [IGF1R], 123773031 [IGF1R])
- the complex of 123752612 [EPN]/123766873 [EPN]/123775107 [EPN] + 123758861 [EPS15] --- Egfr group
- Cbl group (Cbl, Nedd4, elgi, Smurf, Su(dx), 123746700 [MDM2], 123761643 [TRAF6]) ubiquitinates Egfr group
- Vps45 --- Rbsn-5
- Rbsn-5 --- Past1/123771838 [EHD1]
- Past1/123771838 [EHD1] --- 123775061 [RAB11FIP1_2_5]
- 123775061 [RAB11FIP1_2_5] --- 123758855 [RAB11A]
- Vps60 --- Vps4/123773986 [VPS4]
- Vps4/123773986 [VPS4] --- Vta1
- 123755481 [CHMP7] --- shrb
- shrb --- ALiX
- Chmp1/123766463 [CHMP1] --- the complex of Vps4/123773986 [VPS4] + Vta1; Vps2/CHMP2B
- Hrs --- 123761049 [STAM]
- 123764987 [FAM125]/138349577 [FAM125] --- ALiX

## Genes
- PIP5K59B (123764077): phosphatidylinositol 4-phosphate 5-kinase type-1 alpha [K00889; EC 2.7.1.68]
- Gprk1 (123766420): G protein-coupled receptor kinase 1-like isoform X1 [K00910; EC 2.7.11.15]
- 123745554: LOW QUALITY PROTEIN: uncharacterized protein [K01115; EC 3.1.4.4]
- 123761730: uncharacterized protein [K01115; EC 3.1.4.4]
- 123762051: phospholipase D1 isoform X1 [K01115; EC 3.1.4.4]
- 123771874: uncharacterized protein isoform X1 [K01115; EC 3.1.4.4]
- 123771876: uncharacterized protein [K01115; EC 3.1.4.4]
- 123771877: LOW QUALITY PROTEIN: uncharacterized protein [K01115; EC 3.1.4.4]
- shi (123756493): dynamin isoform X2 [K01528; EC 3.6.5.5]
- 123761643: TNF receptor-associated factor 6 isoform X1 [K03175; EC 2.3.2.27]
- 123759425: heat shock 70 kDa protein 1-like [K03283]
- 123759427: heat shock 70 kDa protein 1-like [K03283]
- 123760349: heat shock 70 kDa protein cognate 4-like [K03283]
- 123762431: heat shock cognate 71 kDa protein-like [K03283]
- 123763586: heat shock cognate 71 kDa protein-like isoform X1 [K03283]
- 123774869: heat shock 70 kDa protein-like [K03283]
- 123774880: heat shock 70 kDa protein-like [K03283]
- 123774884: heat shock 70 kDa protein-like [K03283]
- 123774888: heat shock 70 kDa protein-like [K03283]
- 123775010: heat shock cognate 70 kDa protein [K03283]
- 123775012: heat shock cognate 71 kDa protein-like [K03283]
- 123775013: heat shock cognate 70 kDa protein-like [K03283]
- 138363095: heat shock 70 kDa protein-like [K03283]
- 138365240: heat shock-related 70 kDa protein 2-like [K03283]
- 123762033: uncharacterized protein LOC123762033 isoform X1 [K04237]
- Egfr (123756738): epidermal growth factor receptor-like isoform X1 [K04361; EC 2.7.10.1]
- 123762807: vascular endothelial growth factor receptor 1-like [K04363; EC 2.7.10.1]
- Cdc42 (123759352): cdc42 homolog [K04393]
- 123763976: cdc42 homolog [K04393]
- krz (123746697): beta-arrestin-1 isoform X1 [K04439]
- Rho1 (123760862): ras-like GTP-binding protein Rho1 isoform X2 [K04513]
- 123761674: ras-like GTP-binding protein Rho1 [K04513]
- Chc (123774958): clathrin heavy chain 1 [K04646]
- 138363092: clathrin heavy chain 1-like [K04646]
- babo (123760645): TGF-beta receptor type-1-like isoform X1 [K04674; EC 2.7.11.30]
- Smurf (123760376): E3 ubiquitin-protein ligase SMURF2 isoform X1 [K04678; EC 2.3.2.26]
- Sara (123746784): uncharacterized protein LOC123746784 [K04679]
- 123761049: signal transducing adapter molecule 1 isoform X1 [K04705]
- Cbl (123754040): uncharacterized protein Cbl isoform X1 [K04707; EC 2.3.2.27]
- 123747754: insulin receptor-related protein-like [K05087; EC 2.7.10.1]
- 123759723: insulin-like growth factor 1 receptor isoform X1 [K05087; EC 2.7.10.1]
- 123773031: insulin-like peptide receptor [K05087; EC 2.7.10.1]
- 123760066: fibroblast growth factor receptor 4 [K05094; EC 2.7.10.1]
- Su(dx) (123765049): E3 ubiquitin-protein ligase wwp-1 isoform X1 [K05633; EC 2.3.2.26]
- 123757972: tyrosine-protein kinase Src64B isoform X1 [K05704; EC 2.7.10.2]
- 123757975: tyrosine-protein kinase Src64B isoform X1 [K05704; EC 2.7.10.2]
- Arpc4 (123760388): actin-related protein 2/3 complex subunit 4 [K05755]
- 123767601: actin-related protein 2/3 complex subunit 3 [K05756]
- Arpc1 (123760133): actin-related protein 2/3 complex subunit 1A-B [K05757]
- Arpc2 (123758777): probable actin-related protein 2/3 complex subunit 2 [K05758]
- aPKC (123746615): atypical protein kinase C-like isoform X1 [K06069; EC 2.7.11.13]
- par-6 (123757149): partitioning defective protein 6 [K06093]
- Lerp (123757890): cation-independent mannose-6-phosphate receptor isoform X1 [K06564]
- 123746700: E3 ubiquitin-protein ligase Mdm2 isoform X1 [K06643; EC 2.3.2.27]
- Rab35 (123746343): ras-related protein Rab-35 isoform X1 [K07876]
- Rab5 (123768934): ras-related protein Rab-5C [K07888]
- Rab7 (123763547): ras-related protein Rab-7a [K07897; EC 3.6.5.2]
- Rab8 (123764049): ras-related protein Rab-8A [K07901]
- 123762932: LOW QUALITY PROTEIN: ras-related protein Rab-10 [K07903]
- 123758855: ras-related protein Rab-11A isoform X1 [K07904]
- Arf1 (123745427): ADP-ribosylation factor 1 [K07937]
- 123761641: uncharacterized protein [K07937]
- Arf4 (123755294): ADP-ribosylation factor 4 isoform X1 [K07939]
- Arf6 (123753606): ADP-ribosylation factor 6 [K07941]
- Gprk2 (123770830): G protein-coupled receptor kinase 2-like isoform X1 [K08291; EC 2.7.11.16]
- cpa (123760863): LOW QUALITY PROTEIN: F-actin-capping protein subunit alpha [K10364]
- cpb (123746616): F-actin-capping protein subunit beta isoform X1 [K10365]
- 123747387: kinesin heavy chain [K10396; EC 5.6.1.3]
- 123760359: kinesin heavy chain isoform X1 [K10396; EC 5.6.1.3]
- Nedd4 (123768726): E3 ubiquitin-protein ligase Nedd-4 isoform X1 [K10591; EC 2.3.2.26]
- EndoA (123750903): endophilin-A isoform X5 [K11247]
- EndoB (123773403): endophilin-B1-like isoform X1 [K11248]
- AP-2alpha (123745851): AP-2 complex subunit alpha isoform X1 [K11824]
- AP-2mu (123769208): AP-2 complex subunit mu isoform X1 [K11826]
- AP-2sigma (123759304): AP-2 complex subunit sigma [K11827]
- 123771026: trichohyalin [K11839; EC 3.4.19.12]
- 123771028: ubiquitin carboxyl-terminal hydrolase 2 [K11839; EC 3.4.19.12]
- 123771030: uncharacterized protein isoform X1 [K11839; EC 3.4.19.12]
- 123772458: ubiquitin carboxyl-terminal hydrolase 8 [K11839; EC 3.4.19.12]
- 123775103: putative mediator of RNA polymerase II transcription subunit 26 isoform X1 [K11839; EC 3.4.19.12]
- 138365522: ubiquitin carboxyl-terminal hydrolase 8-like [K11839; EC 3.4.19.12]
- 123756490: STAM-binding protein-like isoform X1 [K11866; EC 3.4.19.12]
- elgi (123772064): E3 ubiquitin-protein ligase NRDP1 isoform X1 [K11981; EC 2.3.2.27]
- Hrs (123756473): hepatocyte growth factor-regulated tyrosine kinase substrate isoform X1 [K12182]
- TSG101 (123773922): tumor susceptibility gene 101 protein isoform X1 [K12183]
- Vps28 (123759351): vacuolar protein sorting-associated protein 28 homolog [K12184]
- 123752820: vacuolar protein sorting-associated protein 37B isoform X1 [K12185]
- 138349692: vacuolar protein sorting-associated protein 37B-like [K12185]
- 138351885: vacuolar protein sorting-associated protein 37B-like isoform X1 [K12185]
- 123764987: multivesicular body subunit 12B [K12186]
- 138349577: multivesicular body subunit 12B-like [K12186]
- lsn (123760009): vacuolar-sorting protein SNF8 [K12188]
- Vps25 (123756446): vacuolar protein-sorting-associated protein 25 [K12189]
- 123761029: vacuolar protein-sorting-associated protein 36 isoform X1 [K12190]
- Vps2 (123757440): charged multivesicular body protein 2a isoform X2 [K12191]
- CHMP2B (123775007): charged multivesicular body protein 2b [K12192]
- Vps24 (123757162): charged multivesicular body protein 3 [K12193]
- shrb (123771860): charged multivesicular body protein 4b [K12194]
- Vps20 (123775149): charged multivesicular body protein 6-A [K12195]
- Vps4 (123772443): vacuolar protein sorting-associated protein 4 [K12196]
- 123773986: uncharacterized protein [K12196]
- Chmp1 (123765738): charged multivesicular body protein 1b [K12197]
- 123766463: charged multivesicular body protein 1a [K12197]
- Vps60 (123762886): charged multivesicular body protein 5 [K12198]
- Vta1 (123747386): vacuolar protein sorting-associated protein VTA1 homolog [K12199]
- ALiX (123762555): programmed cell death 6-interacting protein isoform X1 [K12200]
- 123764361: SH3 domain-containing kinase-binding protein 1 isoform X3 [K12470]
- 123752612: S-antigen protein-like [K12471]
- 123766873: epsin-1 isoform X1 [K12471]
- 123775107: proteoglycan 4 [K12471]
- 123758861: epidermal growth factor receptor substrate 15-like 1 isoform X1 [K12472]
- 123763284: low density lipoprotein receptor adapter protein 1-A [K12474]
- 123773882: LOW QUALITY PROTEIN: early endosome antigen 1 [K12478]
- Vps45 (123746260): vacuolar protein sorting-associated protein 45 [K12479]
- 123771110: rab GTPase-binding effector protein 1 isoform X1 [K12480]
- Rbsn-5 (123768975): rabenosyn-5 [K12481]
- 123773684: RUN and FYVE domain-containing protein 2 isoform X1 [K12482]
- Past1 (123771815): EH domain-containing protein 3 isoform X1 [K12483]
- 123771838: EH domain-containing protein 3 [K12483]
- 123775061: LOW QUALITY PROTEIN: uncharacterized protein [K12484]
- nuf (123761736): rab11 family-interacting protein 4B isoform X1 [K12485]
- 123746411: LOW QUALITY PROTEIN: stromal membrane-associated protein 1 [K12486]
- Git (123746554): ARF GTPase-activating protein GIT2 isoform X1 [K12487]
- Asap (123744979): arfGAP with SH3 domain, ANK repeat and PH domain-containing protein isoform X1 [K12488]
- CenB1A (123746153): arf-GAP with coiled-coil, ANK repeat and PH domain-containing protein 2 isoform X1 [K12489]
- CenG1A (123760675): centaurin-gamma-1A isoform X1 [K12491]
- 123765134: ADP-ribosylation factor GTPase-activating protein 1 isoform X1 [K12492]
- ArfGAP3 (123763601): ADP-ribosylation factor GTPase-activating protein 2 isoform X1 [K12493]
- 123745435: PH and SEC7 domain-containing protein isoform X1 [K12494]
- 138363049: PH and SEC7 domain-containing protein-like isoform X1 [K12494]
- siz (123746323): IQ motif and SEC7 domain-containing protein 1 isoform X1 [K12495]
- Amph (123772702): bridging integrator 2 isoform X8 [K12562]
- 123755624: folate receptor alpha-like [K13649]
- 123756621: folate receptor alpha [K13649]
- 123760300: folate receptor gamma-like [K13649]
- 123766120: folate receptor beta-like [K13649]
- 123768161: folate receptor gamma-like [K13649]
- 123755481: charged multivesicular body protein 7 [K15053]
- Arp2 (123768111): LOW QUALITY PROTEIN: actin-related protein 2-B [K17260]
- Snx1 (123766730): sorting nexin-2 isoform X1 [K17917]
- Snx3 (123754137): sorting nexin-12 isoform X2 [K17918]
- 123746006: sorting nexin-5 isoform X1 [K17920]
- 123764999: sorting nexin-6 isoform X1 [K17920]
- step (123750381): cytohesin-1 isoform X1 [K18441]
- Sec71 (123767604): brefeldin A-inhibited guanine nucleotide-exchange protein 1 isoform X2 [K18442]
- garz (123765185): Golgi-specific brefeldin A-resistance guanine nucleotide exchange factor 1 isoform X1 [K18443]
- 123759464: WASH complex subunit 1 [K18461]
- 123745609: WASH complex subunit 2 isoform X1 [K18462]
- CCDC53 (123746272): WASH complex subunit 3 [K18463]
- Strump (123745250): WASH complex subunit 5 [K18464]
- SWIP (123757525): WASH complex subunit 4 [K18465]
- Vps26 (123753999): vacuolar protein sorting-associated protein 26B-like isoform X1 [K18466]
- 138351898: vacuolar protein sorting-associated protein 29-like isoform X1 [K18467]
- 138351916: LOW QUALITY PROTEIN: vacuolar protein sorting-associated protein 29-like [K18467]
- Vps35 (123766891): vacuolar protein sorting-associated protein 35 isoform X1 [K18468]
- Arp3 (123773985): actin-related protein 3 isoform X1 [K18584]
- spartin (123747008): spartin [K19366]
- 123769540: maspardin [K19367]
- 123760304: LOW QUALITY PROTEIN: WAS/WASL-interacting protein family member 1 [K19475]
- Ist1 (123747046): vacuolar protein sorting-associated protein IST1 [K19476]
- 123747052: vacuolar protein sorting-associated protein IST1 [K19476]
- 138359880: mothers against decapentaplegic homolog 3 [K23605]
- 123773912: actin nucleation-promoting factor WASL isoform X1 [K23612]
